Peptidoglycan biosynthesis in Entomobacter blattae

Class: Cell wall biogenesis. Proteins placed by automatic annotation (unreviewed entries).

Member: D-alanine--D-alanine ligase (EC 6.3.2.4). Genes: ddl (JGUZn3_01680, A0A7H1NNS3)
  2 D-alanine + ATP = D-alanyl-D-alanine + ADP + phosphate + H(+) [RHEA:11224]
Member: UDP-N-acetylmuramate dehydrogenase (EC 1.3.1.98). Genes: murB (JGUZn3_01670, A0A7H1NNS2)
  UDP-N-acetyl-alpha-D-muramate + NADP(+) = UDP-N-acetyl-3-O-(1-carboxyvinyl)-alpha-D-glucosamine + NADPH + H(+) [RHEA:12248]
Member: glutamate racemase (EC 5.1.1.3). Genes: murI (JGUZn3_00920, A0A7H1NNJ9)
  L-glutamate = D-glutamate [RHEA:12813]
Member: UDP-N-acetylmuramoyl-L-alanine--D-glutamate ligase (EC 6.3.2.9). Genes: murD (JGUZn3_01630, A0A7H1NNR8)
  UDP-N-acetyl-alpha-D-muramoyl-L-alanine + D-glutamate + ATP = UDP-N-acetyl-alpha-D-muramoyl-L-alanyl-D-glutamate + ADP + phosphate + H(+) [RHEA:16429]
Member: UDP-N-acetylglucosamine 1-carboxyvinyltransferase (EC 2.5.1.7). Genes: murA (JGUZn3_14330, A0A7H1NS97)
  phosphoenolpyruvate + UDP-N-acetyl-alpha-D-glucosamine = UDP-N-acetyl-3-O-(1-carboxyvinyl)-alpha-D-glucosamine + phosphate [RHEA:18681]
Member: UDP-N-acetylmuramate--L-alanine ligase (EC 6.3.2.8). Genes: murC (JGUZn3_01660, A0A7H1NNS1)
  UDP-N-acetyl-alpha-D-muramate + L-alanine + ATP = UDP-N-acetyl-alpha-D-muramoyl-L-alanine + ADP + phosphate + H(+) [RHEA:23372]
Member: UDP-N-acetylmuramoyl-L-alanyl-D-glutamate--2,6-diaminopimelate ligase (EC 6.3.2.13). Genes: murE (JGUZn3_01600, A0A7H1NNR5)
  UDP-N-acetyl-alpha-D-muramoyl-L-alanyl-D-glutamate + meso-2,6-diaminopimelate + ATP = UDP-N-acetyl-alpha-D-muramoyl-L-alanyl-gamma-D-glutamyl-meso-2,6-diaminopimelate + ADP + phosphate + H(+) [RHEA:23676]
Member: peptidoglycan glycosyltransferase (EC 2.4.99.28). Genes: mrcA (JGUZn3_02810, A0A7H1NP29), mrdB (JGUZn3_23380, A0A7H1NUS8)
  [GlcNAc-(1->4)-Mur2Ac(oyl-L-Ala-gamma-D-Glu-L-Lys-D-Ala-D-Ala)](n)-di-trans,octa-cis-undecaprenyl diphosphate + beta-D-GlcNAc-(1->4)-Mur2Ac(oyl-L-Ala-gamma-D-Glu-L-Lys-D-Ala-D-Ala)-di-trans,octa-cis-undecaprenyl diphosphate = [GlcNAc-(1->4)-Mur2Ac(oyl-L-Ala-gamma-D-Glu-L-Lys-D-Ala-D-Ala)](n+1)-di-trans,octa-cis-undecaprenyl diphosphate + di-trans,octa-cis-undecaprenyl diphosphate + H(+) [RHEA:23708]
Member: UDP-N-acetylmuramoyl-tripeptide--D-alanyl-D-alanine ligase (EC 6.3.2.10). Genes: murF (JGUZn3_01610, A0A7H1NNR6)
  D-alanyl-D-alanine + UDP-N-acetyl-alpha-D-muramoyl-L-alanyl-gamma-D-glutamyl-meso-2,6-diaminopimelate + ATP = UDP-N-acetyl-alpha-D-muramoyl-L-alanyl-gamma-D-glutamyl-meso-2,6-diaminopimeloyl-D-alanyl-D-alanine + ADP + phosphate + H(+) [RHEA:28374]
Member: phospho-N-acetylmuramoyl-pentapeptide-transferase (EC 2.7.8.13). Genes: mraY (JGUZn3_01620, A0A7H1NNR7)
  UDP-N-acetyl-alpha-D-muramoyl-L-alanyl-gamma-D-glutamyl-meso-2,6-diaminopimeloyl-D-alanyl-D-alanine + di-trans,octa-cis-undecaprenyl phosphate = di-trans,octa-cis-undecaprenyl diphospho-N-acetyl-alpha-D-muramoyl-L-alanyl-D-glutamyl-meso-2,6-diaminopimeloyl-D-alanyl-D-alanine + UMP [RHEA:28386]
Member: undecaprenyldiphospho-muramoylpentapeptide beta-N-acetylglucosaminyltransferase (EC 2.4.1.227). Genes: murG (JGUZn3_01650, A0A7H1NNS0)
  di-trans,octa-cis-undecaprenyl diphospho-N-acetyl-alpha-D-muramoyl-L-alanyl-D-glutamyl-meso-2,6-diaminopimeloyl-D-alanyl-D-alanine + UDP-N-acetyl-alpha-D-glucosamine = di-trans,octa-cis-undecaprenyl diphospho-[N-acetyl-alpha-D-glucosaminyl-(1->4)]-N-acetyl-alpha-D-muramoyl-L-alanyl-D-glutamyl-meso-2,6-diaminopimeloyl-D-alanyl-D-alanine + UDP + H(+) [RHEA:31227]
Other members. Genes: JGUZn3_04270 (A0A7H1NPG7), murJ (JGUZn3_12790, A0A7H1NRU5), dacC (JGUZn3_17090, A0A7H1NT17)
